Gut microbiome atlas model msp_1207: Phenylalanine metabolism
Organism: unclassified Bacteroides (metagenomic species pangenome msp_1207)
5 reactions.
The model file names no subsystems; reactions are grouped by the subsystem or pathway that their identifiers have in BiGG, VMH, KEGG or MetaCyc, so a group may be only a fragment of its pathway.

reaction | equation | compartment | EC | gene rule | PMID
rxn00493: L-Phenylalanine:2-oxoglutarate aminotransferase | 2-Oxoglutarate + L-Phenylalanine <-> L-Glutamate + Phenylpyruvate | cytosol | 2.6.1.1, 2.6.1.1, 2.6.1.9, 2.6.1.5, 2.6.1.57, 2.6.1.58, 2.6.1.9 | - | -
rxn01156: D-Phenylalanine:2-oxoglutarate aminotransferase | 2-Oxoglutarate + D-Phenylalanine <-> Phenylpyruvate + D-Glutamate | cytosol | 2.6.1.21 | - | -
rxn01426: S-Adenosyl-L-methionine:caffeoyl-CoA 3-O-methyltransferase | S-Adenosyl-L-methionine + Caffeoyl-CoA -> S-Adenosyl-homocysteine + H+ + Feruloyl-CoA | cytosol | 2.1.1.104 | - | -
rxn01842: Phenylacetate:CoA ligase | ATP + CoA + PACT -> PPi + AMP + Phenylacetyl-CoA | cytosol | 6.2.1.30 | - | -
rxn04750: (S)-3-hydroxyacyl-CoA:NAD+ oxidoreductase | NADH + H+ + 3-Oxoadipyl-CoA -> NAD + (3S)-3-Hydroxyadipyl-CoA | cytosol | 1.1.1.35 | - | -